Cell wall organisation > pectin > rhamnogalacturonan II
Zostera marina, MapMan bin assignment (PLAZA 5.0)

Identifier: 21.3.3
Parent bin: Cell wall organisation > pectin
Child terms with annotated genes: Cell wall organisation > pectin > rhamnogalacturonan II > biosynthesis (7)

Cell wall organisation > pectin > rhamnogalacturonan II > biosynthesis (7):
Zosma06g23880, Zosma07g03430, Zosma01g32470, Zosma05g01720, Zosma07g00390, Zosma05g03600, Zosma05g22400
